Riboflavin biosynthesis in Halogranum amylolyticum

Class: Cofactor biosynthesis. Proteins placed by automatic annotation (unreviewed entries).

Sub-pathway: 2-hydroxy-3-oxobutyl phosphate from D-ribulose 5-phosphate
Step 1 of 1: 3,4-dihydroxy-2-butanone-4-phosphate synthase (EC 4.1.99.12). Genes: SAMN04487948_103140 (A0A1H8QIY6)
  D-ribulose 5-phosphate = (2S)-2-hydroxy-3-oxobutyl phosphate + formate + H(+) [RHEA:18457]

Sub-pathway: riboflavin from 2-hydroxy-3-oxobutyl phosphate and 5-amino-6-(D-ribitylamino)uracil
Step 1 of 2: 6,7-dimethyl-8-ribityllumazine synthase (EC 2.5.1.78). Genes: ribH (SAMN04487948_10945, A0A1H8U0U8)
  (2S)-2-hydroxy-3-oxobutyl phosphate + 5-amino-6-(D-ribitylamino)uracil = 6,7-dimethyl-8-(1-D-ribityl)lumazine + phosphate + 2 H2O + H(+) [RHEA:26152]

Not placed at a step:
Member: 2,5-diamino-6-(ribosylamino)-4(3H)-pyrimidinone 5'-phosphate reductase (EC 1.1.1.302). Genes: SAMN04487948_105248 (A0A1H8SPW8)
  2,5-diamino-6-(1-D-ribitylamino)pyrimidin-4(3H)-one 5'-phosphate + NAD(+) = 2,5-diamino-6-(1-D-ribosylamino)pyrimidin-4(3H)-one 5'-phosphate + NADH + H(+) [RHEA:27274]
  2,5-diamino-6-(1-D-ribitylamino)pyrimidin-4(3H)-one 5'-phosphate + NADP(+) = 2,5-diamino-6-(1-D-ribosylamino)pyrimidin-4(3H)-one 5'-phosphate + NADPH + H(+) [RHEA:27278]
